Organism: Floricoccus tropicus. Proteins placed by automatic annotation (unreviewed entries).

Sub-pathway: S-methyl-5-thio-alpha-D-ribose 1-phosphate from S-methyl-5'-thioadenosine (hydrolase route)
Step 1 of 2: adenosylhomocysteine nucleosidase (EC 3.2.2.9). Genes: BG261_02540 (A0A1E8GMK1)
  5'-deoxyadenosine + H2O = 5-deoxy-D-ribose + adenine [RHEA:29859]

Pathway: L-methionine biosynthesis via salvage pathway (amino-acid biosynthesis) in Floricoccus tropicus.
